MapMan bin: Cellular respiration > oxidative phosphorylation > NADH dehydrogenase complex > non-core modules > beta subcomplex
Species: Olea europaea
Database: MapMan bin assignment (PLAZA 5.0)
Identifier: 2.4.1.4.2
Parent bin: Cellular respiration > oxidative phosphorylation > NADH dehydrogenase complex > non-core modules
Child terms with annotated genes: Cellular respiration > oxidative phosphorylation > NADH dehydrogenase complex > non-core modules > beta subcomplex > component NDUFB1 (2); Cellular respiration > oxidative phosphorylation > NADH dehydrogenase complex > non-core modules > beta subcomplex > component NDUFB3 (2); Cellular respiration > oxidative phosphorylation > NADH dehydrogenase complex > non-core modules > beta subcomplex > component NDUFB7 (1); Cellular respiration > oxidative phosphorylation > NADH dehydrogenase complex > non-core modules > beta subcomplex > component NDUFB8 (2); Cellular respiration > oxidative phosphorylation > NADH dehydrogenase complex > non-core modules > beta subcomplex > component NDUFB9 (2); Cellular respiration > oxidative phosphorylation > NADH dehydrogenase complex > non-core modules > beta subcomplex > component NDUFB10 (1); Cellular respiration > oxidative phosphorylation > NADH dehydrogenase complex > non-core modules > beta subcomplex > component NDUFB11 (2)

Cellular respiration > oxidative phosphorylation > NADH dehydrogenase complex > non-core modules > beta subcomplex > component NDUFB1 (2):
Oeu005493.1, Oeu005968.1

Cellular respiration > oxidative phosphorylation > NADH dehydrogenase complex > non-core modules > beta subcomplex > component NDUFB3 (2):
Oeu000158.1 Oeu010607.1

Cellular respiration > oxidative phosphorylation > NADH dehydrogenase complex > non-core modules > beta subcomplex > component NDUFB7 (1):
Oeu024849.1

Cellular respiration > oxidative phosphorylation > NADH dehydrogenase complex > non-core modules > beta subcomplex > component NDUFB8 (2):
Oeu006279.1, Oeu011653.1

Cellular respiration > oxidative phosphorylation > NADH dehydrogenase complex > non-core modules > beta subcomplex > component NDUFB9 (2):
Oeu020711.1, Oeu046129.2

Cellular respiration > oxidative phosphorylation > NADH dehydrogenase complex > non-core modules > beta subcomplex > component NDUFB10 (1):
Oeu046994.1

Cellular respiration > oxidative phosphorylation > NADH dehydrogenase complex > non-core modules > beta subcomplex > component NDUFB11 (2):
Oeu033769.1, Oeu038276.1
